DTTP biosynthesis in Streptomyces eurocidicus

Class: Pyrimidine metabolism. Proteins placed by automatic annotation (unreviewed entries).

Member: thymidylate synthase (FAD) (EC 2.1.1.148). Genes: thyX (AF335_29125, A0A2N8NNJ7)
  dUMP + (6R)-5,10-methylene-5,6,7,8-tetrahydrofolate + NADPH + H(+) = dTMP + (6S)-5,6,7,8-tetrahydrofolate + NADP(+) [RHEA:29043]
